superpathway of pyrimidine nucleobases salvage

Organism: Sphagnum fallax
Source: SfallaxCyc enzyme list, placed on PMN pathways by enzyme name (computationally predicted pathway/genome database)

Identifier: PWY-7208
Pathway class: Pyrimidine Nucleotide Salvage
Sub-pathways: pyrimidine nucleobases salvage I; UTP and CTP de novo biosynthesis
Evidence in the reference record: computational

Summary (from the reference record of this pathway):
General Background The essential ribonucleoside triphosphates (UTP and CTP) can be synthesized either de novo (see superpathway of pyrimidine ribonucleotides de novo biosynthesis) or by utilizing free pyrimidine bases (uracil and cytosine) or their nucleosides (uridine and cytidine) by importing them from the environment. Both free bases and nucleosides can be imported into the cell by specialized transporters [PMID 8982282, 22616996, 22857534]. On the other hand, nucleotides (which are phosphorylated) can not be imported due to their negative charge, and thus can not be salvaged from the environment. Salvage is very important for many types of organisms and cells. Studies with the plant Arabidopsis thaliana showed that uracil salvage is necessary for early development [PMID 19563437] and that uridine salvage plays a crucial role in photoassimilate allocation and partioning [PMID 21828290]. The inability to salvage uracil caused a light-dependent dramatic pale-green to albino phenotype, dwarfism and the inability to produce viable progeny in loss-of-function mutants [PMID 19563437]. In mammals it is generally accepted that only the liver and kidney maintain de novo pyrimidine and purine synthesis, and supply other tissues and organs, including the brain, with pyrimidine nucleosides (mainly uridine) and purine nucleosides and bases for nucleotide synthesis [PMID 11782482, 15772079, 16769123]. Any of the pyrimidine bases and pyrimidine nucleosides can in theory serve as a total source of pyrimidine for ribonucleoside triphosphates biosynthesis (and subsequently for deoxyribonucleoside triphosphates synthesis). It is well documented that yeast prefer to salvage nucleobases, while animals prefer the salvage of nucleosides. About This Pathway The key enzyme in the salvage of the pyrimidine nucleobase uracil is (uracil phosphoribosyltransferase (EC 2.4.2.9) (UPRT), which transfers a phosphoribosyl group from 5-phospho-α-D-ribose 1-diphosphate (PRPP) to uracil, generating UMP in a single step. The enzyme is found in archaea, bacteria, lower eukaryotes and plants [PMID 16660311, 216696, 2189783, 8856065, 11773618, 14658380]. This pathway was shown to be the major route for uracil salvage in potato tubers [PMID 12244448]. Mammals lack the enzyme, and thereby are unable to perform the one-step salvage of uracil [PMID 15685165] and are limited to recycling pyrimidine nucleosides via uridine kinases (see pyrimidine ribonucleosides salvage I). Some archaea, bacteria and lower eukaryotes that possess the enzyme cytosine deaminase (EC 3.5.4.1) are also able to salvage exogenously supplied cytosine by converting it to uracil (see pyrimidine nucleobases salvage II). Once the nucleobases are converted to UMP, it can be phosphorylated to form the RNA building blocks UTP and CTP by the enzymes that participate in the de novo biosynthetic pathway, as described in the pathway UTP and CTP de novo biosynthesis.

Steps:
[pyrimidine nucleobases salvage I]
1. 5-phospho-α-D-ribose 1-diphosphate + uracil => diphosphate + UMP (EC 2.4.2.9; URACIL-PRIBOSYLTRANS-RXN)
   enzyme: uracil phosphoribosyltransferase, encoded by Sphfalx01G005700, Sphfalx13G084600, Sphfalx18G052900, Sphfalx04G126400
[UTP and CTP de novo biosynthesis]
2. ATP + UMP => ADP + UDP (EC 2.7.4.22, 2.7.4.14; RXN-12002)
   enzyme: UMP kinase, encoded by Sphfalx01G071900, Sphfalx08G116900, Sphfalx08G133500, Sphfalx09G005400, Sphfalx11G070000
3. ATP + UDP => ADP + UTP (EC 2.7.4.6; UDPKIN-RXN)
   no enzyme is linked to this step in the database
4. ATP + UTP + L-glutamine + H2O => 2 H+ + ADP + phosphate + CTP + L-glutamate (EC 6.3.4.2; CTPSYN-RXN)
   enzyme: CTP synthetase, encoded by Sphfalx01G062700, Sphfalx05G026400

Genes (11): Sphfalx01G005700, Sphfalx13G084600, Sphfalx18G052900, Sphfalx04G126400, Sphfalx01G071900, Sphfalx08G116900, Sphfalx08G133500, Sphfalx09G005400, Sphfalx11G070000, Sphfalx01G062700, Sphfalx05G026400
